Organism: Desemzia incerta EGm139, genome GCF_030126965.1 (Bacilli); 3 of 9 orthologous groups of one pathway present.

- NIF3, GTP cyclohydrolase II (COG0327; EC 3.5.4.16): QNK01_RS09390 (WP_284029152.1, 373 aa)
- FolC, Folylpolyglutamate synthase/Dihydrofolate synthase (COG0285; EC 6.3.2.12;EC 6.3.2.17): QNK01_RS08080 (WP_284028980.1, 440 aa)
- FolA, Dihydrofolate reductase (COG0262; EC 1.5.1.3): QNK01_RS05560 (WP_284030146.1, 180 aa), QNK01_RS09110 (WP_092480083.1, 164 aa)
Not found in this genome: FolE (COG0302), FolE2 (COG1469), PhoA (COG1785), FolB (COG1539), FolK (COG0801), FolP (COG0294)

Pathway or system: Folate biosynthesis.
